EMBL GEMs Bacillus anthracis str Ames: Nucleotide Metabolism
Organism: Bacillus anthracis str Ames
4 reactions and 4 genes.
The model file names no subsystems; reactions are grouped by the subsystem or pathway that their identifiers have in BiGG, VMH, KEGG or MetaCyc, so a group may be only a fragment of its pathway.

1. Adenylate kinase (Inorganic triphosphate), EC 2.7.4.3
   AMP + Inorganic triphosphate ⇌ ADP + Diphosphate  (cytosol)
   Genes: NP_842699.1

2. CMP deaminase, EC 3.5.4.12
   CMP + H+ + H2O → Ammonium + UMP  (cytosol)
   Genes: NP_846774.1

3. CTP synthase  NH3, EC 6.3.4.2
   ATP + Ammonium + UTP → ADP + CTP + 2 H+ + Phosphate  (cytosol)
   Genes: NP_847739.1

4. 5-Methylcytosine aminohydrolase, EC 3.5.4.1
   H+ + H2O + 5-Methylcytosine ⇌ Ammonium + Thymine  (cytosol)
   Genes: NP_842589.1